# Vesicle trafficking > post-Golgi trafficking > target membrane fusion > membrane fusion complexes > non-SNARE-type phytolongin

Organism: Oryza brachyantha
Source: MapMan bin assignment (PLAZA 5.0)

Genes assigned to this bin (1):
- LOC102714309 (phytolongin Phyl1.1-like)

Identifier: 22.3.5.1.6
Parent bin: Vesicle trafficking > post-Golgi trafficking > target membrane fusion > membrane fusion complexes
